Organism: Nocardia brasiliensis ATCC 700358 HUJEG-1, genome GCF_000250675.2 (Actinomycetota); 16 of 18 orthologous groups of one pathway present.

- GlpA, Glycerol-3-phosphate dehydrogenase (COG0578; EC 1.1.5.3): O3I_RS05585 (WP_014981922.1, 588 aa), O3I_RS07190 (WP_014982239.1, 559 aa), O3I_RS09100 (WP_014982613.1, 516 aa)
- GpsA, Glycerol-3-phosphate dehydrogenase (COG0240; EC 1.1.1.94): O3I_RS21725 (WP_014985128.1, 371 aa), O3I_RS31820 (WP_014987135.1, 331 aa)
- GldA, Glycerol dehydrogenase (COG0371; EC 1.1.1.6): O3I_RS37070 (WP_014988184.1, 363 aa)
- PksG, 3-hydroxy-3-methylglutaryl CoA synthase (COG3425; EC 2.3.3.10): O3I_RS08055 (WP_014982409.1, 396 aa), O3I_RS33410 (WP_014987450.1, 392 aa)
- HMG1, Hydroxymethylglutaryl-CoA reductase (COG1257; EC 1.1.1.34): O3I_RS08050 (WP_014982408.1, 352 aa), O3I_RS33415 (WP_014987451.1, 354 aa)
- ERG12, Mevalonate kinase (COG1577; EC 2.7.1.36): O3I_RS08040 (WP_014982406.1, 363 aa), O3I_RS23430 (WP_014985469.1, 333 aa), O3I_RS33395 (WP_014987447.1, 383 aa), O3I_RS33405 (WP_167829194.1, 342 aa), O3I_RS46220 (WP_014982404.1, 327 aa)
- MVD1, Mevalonate pyrophosphate decarboxylase (COG3407; EC 4.1.1.33): O3I_RS08035 (WP_014982405.1, 339 aa), O3I_RS33400 (WP_014987448.1, 350 aa)
- Idi, Isopentenyldiphosphate isomerase (COG1443; EC 5.3.3.2): O3I_RS07490 (WP_014982296.1, 207 aa), O3I_RS13795 (WP_014983541.1, 190 aa), O3I_RS27045 (WP_014986185.1, 167 aa)
- LldD, Isopentenyl-diphosphate delta-isomerase (COG1304; EC 5.3.3.2): O3I_RS08045 (WP_014982407.1, 359 aa), O3I_RS10745 (WP_014982932.1, 360 aa), O3I_RS17675 (WP_041562680.1, 410 aa), O3I_RS25855 (WP_014985949.1, 388 aa), O3I_RS33390 (WP_237748176.1, 363 aa)
- Dxr, 1-deoxy-D-xylulose 5-phosphate reductoisomerase (COG0743; EC 1.1.1.267): O3I_RS31085 (WP_041564606.1, 380 aa)
- IspA, Geranylgeranyl pyrophosphate synthase (COG0142; EC 2.5.1.10): O3I_RS07970 (WP_014982392.1, 337 aa), O3I_RS08635 (WP_014982523.1, 355 aa), O3I_RS11735 (WP_237748366.1, 362 aa), O3I_RS14405 (WP_014983661.1, 356 aa), O3I_RS14425 (WP_014983665.1, 341 aa), O3I_RS16165 (WP_141692327.1, 373 aa), O3I_RS16175 (WP_041562649.1, 345 aa), O3I_RS23535 (WP_041564232.1, 367 aa), O3I_RS24160 (WP_014985616.1, 345 aa), O3I_RS33465 (WP_216226513.1, 331 aa), O3I_RS33915 (WP_041563043.1, 346 aa), O3I_RS38690 (WP_029899394.1, 340 aa)
- IspD, 2-C-methyl-D-erythritol 4-phosphate cytidylyltransferase (COG1211; EC 2.7.7.60): O3I_RS02500 (WP_014981316.1, 241 aa)
- IspE, 4-diphosphocytidyl-2-C-methyl-D-erythritol 2-phosphate synthase (COG1947; EC 2.7.1.148): O3I_RS37210 (WP_041563116.1, 311 aa)
- IspF, 2-C-methyl-D-erythritol 2,4-cyclodiphosphate synthase (COG0245; EC 4.6.1.12): O3I_RS02505 (WP_041563325.1, 155 aa)
- IspG, 4-hydroxy-3-methylbut-2-enyl diphosphate synthase IspG/GcpE (COG0821; EC 1.17.7.1;EC 1.17.7.3): O3I_RS14410 (WP_014983662.1, 374 aa), O3I_RS31075 (WP_014986990.1, 385 aa)
- IspH, 4-Hydroxy-3-methylbut-2-enyl diphosphate reductase IspH (COG0761; EC 1.17.7.4): O3I_RS14415 (WP_014983663.1, 323 aa), O3I_RS36335 (WP_014988036.1, 337 aa)
Not found in this genome: DAK1 (COG2376), ERG8 (COG3890)

Pathway or system: Isoprenoid biosynthesis.
